Organism: Streptomyces malaysiense. Proteins placed by automatic annotation (unreviewed entries).

Other members. Genes: pafA (VT52_005400, A0A1J4Q5W7)

Pathway: protein pupylation (protein modification) in Streptomyces malaysiense.
